Tyrosine, Tryptophan, and Phenylalanine Metabolism in Flavobacterium xueshanense CGMCC 1 9227
Subsystem of EMBL GEMs Flavobacterium xueshanense CGMCC 1 9227, a genome-scale metabolic model of Flavobacterium xueshanense CGMCC 1 9227. It holds 19 reactions and 19 genes.
The model file names no subsystems; reactions are grouped by the subsystem or pathway that their identifiers have in BiGG, VMH, KEGG or MetaCyc, so a group may be only a fragment of its pathway.

1. 3-deoxy-D-arabino-heptulosonate 7-phosphate synthetase, EC 2.5.1.54
   D-Erythrose 4-phosphate + H2O + Phosphoenolpyruvate => 2-Dehydro-3-deoxy-D-arabino-heptonate 7-phosphate + Phosphate  (cytosol)
   Genes: WP_091204211.1

2. 3-dehydroquinate synthase, EC 4.2.3.4
   2-Dehydro-3-deoxy-D-arabino-heptonate 7-phosphate => 3-Dehydroquinate + Phosphate  (cytosol)
   Genes: WP_091204913.1 or WP_091206901.1

3. 3-dehydroquinate dehydratase, irreversible, EC 4.2.1.10
   3-Dehydroquinate => 3-Dehydroshikimate + H2O  (cytosol)
   Genes: WP_091203544.1

4. Shikimate dehydrogenase, EC 1.1.1.282
   3-Dehydroshikimate + H+ + Nicotinamide adenine dinucleotide phosphate - reduced <=> Nicotinamide adenine dinucleotide phosphate + Shikimate  (cytosol)
   Genes: WP_091208964.1

5. Shikimate kinase, EC 2.7.1.71
   ATP + Shikimate => ADP + H+ + Shikimate 5-phosphate  (cytosol)
   Genes: WP_091206901.1

6. 3-phosphoshikimate 1-carboxyvinyltransferase, EC 2.5.1.19
   Phosphoenolpyruvate + Shikimate 5-phosphate <=> 5-O-(1-Carboxyvinyl)-3-phosphoshikimate + Phosphate  (cytosol)
   Genes: WP_091204196.1

7. Chorismate synthase, EC 4.2.3.5
   5-O-(1-Carboxyvinyl)-3-phosphoshikimate => Chorismate + Phosphate  (cytosol)
   Genes: WP_091206113.1

8. Anthranilate synthase, EC 4.1.3.27
   Chorismate + L-Glutamine => Anthranilate + L-Glutamate + H+ + Pyruvate  (cytosol)
   Genes: WP_091205453.1 or WP_091205458.1 or (WP_091205455.1 and WP_091205458.1)

9. Anthranilate phosphoribosyltransferase, EC 2.4.2.18
   Anthranilate + 5-Phospho-alpha-D-ribose 1-diphosphate => Diphosphate + N-(5-Phospho-D-ribosyl)anthranilate  (cytosol)
   Genes: WP_091205453.1 or WP_091205458.1

10. Phosphoribosylanthranilate isomerase (irreversible), EC 5.3.1.24
   N-(5-Phospho-D-ribosyl)anthranilate => 1-(2-Carboxyphenylamino)-1-deoxy-D-ribulose 5-phosphate  (cytosol)
   Genes: WP_091205687.1

11. Indole-3-glycerol-phosphate synthase, EC 4.1.1.48
   1-(2-Carboxyphenylamino)-1-deoxy-D-ribulose 5-phosphate + H+ => C'-(3-Indolyl)-glycerol 3-phosphate + CO2 + H2O  (cytosol)
   Genes: WP_091205451.1 or WP_091205687.1

12. Tryptophan synthase (indoleglycerol phosphate), EC 4.2.1.20
   C'-(3-Indolyl)-glycerol 3-phosphate + L-Serine => Glyceraldehyde 3-phosphate + H2O + L-Tryptophan  (cytosol)
   Genes: WP_091205442.1 or (WP_091205442.1 and WP_091205447.1)

13. Tryptophan synthase (indoleglycerol phosphate), EC 4.2.1.20
   C'-(3-Indolyl)-glycerol 3-phosphate => Glyceraldehyde 3-phosphate + Indole  (cytosol)
   Genes: WP_091205442.1

14. Tryptophan synthase (indole), EC 4.2.1.20
   Indole + L-Serine => H2O + L-Tryptophan  (cytosol)
   Genes: WP_091205447.1

15. Phenylalanine transaminase, EC 2.6.1.9
   2-Oxoglutarate + L-Phenylalanine <=> L-Glutamate + Phenylpyruvate  (cytosol)
   Genes: WP_091202705.1 or WP_091204054.1 or WP_091204215.1

16. Tyrosine transaminase, EC 2.6.1.1, 2.6.1.5, 2.6.1.57
   2-Oxoglutarate + L-Tyrosine <=> 3-(4-Hydroxyphenyl)pyruvate + L-Glutamate  (cytosol)
   Genes: WP_091202705.1 or WP_091204054.1 or WP_091204215.1

17. Chorismate mutase, EC 5.4.99.5
   Chorismate => Prephenate  (cytosol)
   Genes: WP_091204211.1 or WP_091204217.1

18. Prephenate dehydrogenase, EC 1.3.1.12
   Nicotinamide adenine dinucleotide + Prephenate => 3-(4-Hydroxyphenyl)pyruvate + CO2 + Nicotinamide adenine dinucleotide - reduced  (cytosol)
   Genes: WP_091204213.1

19. Prephenate dehydratase, EC 4.2.1.91
   H+ + Prephenate => CO2 + H2O + Phenylpyruvate  (cytosol)
   Genes: WP_091204217.1

Genes: WP_091205453.1, WP_091205458.1, WP_091205455.1, WP_091204211.1, WP_091204217.1, WP_091206113.1, WP_091204913.1, WP_091206901.1, WP_091203544.1, WP_091205451.1, WP_091205687.1, WP_091202705.1, WP_091204054.1, WP_091204215.1, WP_091204213.1, WP_091204196.1, WP_091208964.1, WP_091205442.1, WP_091205447.1